FoF1-type ATP synthase in Globicatella sanguinis UMB0514

Genome GCF_002847845.2 (Bacilli); 7 of 12 orthologous groups present.

- AtpD, FoF1-type ATP synthase, beta subunit (COG0055; EC 7.1.2.2): CYJ72_RS02410 (WP_284630289.1, 485 aa)
- AtpG, FoF1-type ATP synthase, gamma subunit (COG0224; EC 7.1.2.2): CYJ72_RS02415 (WP_066125340.1, 307 aa)
- AtpH, FoF1-type ATP synthase, delta subunit (COG0712; EC 7.1.2.2): CYJ72_RS02425 (WP_066125336.1, 161 aa)
- AtpC, FoF1-type ATP synthase, epsilon subunit (COG0355; EC 7.1.2.2): CYJ72_RS02405 (WP_257876905.1, 149 aa)
- AtpB, FoF1-type ATP synthase, membrane subunit a (COG0356; EC 7.1.2.2): CYJ72_RS02440 (WP_066125331.1, 239 aa)
- AtpF, FoF1-type ATP synthase, membrane subunit b or b' (COG0711; EC 7.1.2.2): CYJ72_RS02430 (WP_066125334.1, 169 aa)
- AtpE, FoF1-type ATP synthase, membrane subunit c/Archaeal/vacuolar-type H+-ATPase, subunit K (COG0636; EC 7.1.2.2): CYJ72_RS02435 (WP_066125333.1, 70 aa)
Not found in this genome: AtpA (COG0056), AtpI (COG3312), AtpZ (COG5336), Atp1 (COG5756), AtpR (COG5757)
